Organism: Nitrospira japonica. Proteins placed by automatic annotation (unreviewed entries).

Member: D-alanine--D-alanine ligase (EC 6.3.2.4). Genes: ddlB (NSJP_1736, A0A1W1I4H0)
  2 D-alanine + ATP = D-alanyl-D-alanine + ADP + phosphate + H(+) [RHEA:11224]
Member: UDP-N-acetylmuramate dehydrogenase (EC 1.3.1.98). Genes: murB (NSJP_1735, A0A1W1I4F5)
  UDP-N-acetyl-alpha-D-muramate + NADP(+) = UDP-N-acetyl-3-O-(1-carboxyvinyl)-alpha-D-glucosamine + NADPH + H(+) [RHEA:12248]
Member: UDP-N-acetylmuramoyl-L-alanine--D-glutamate ligase (EC 6.3.2.9). Genes: murD (NSJP_1731, A0A1W1I502)
  UDP-N-acetyl-alpha-D-muramoyl-L-alanine + D-glutamate + ATP = UDP-N-acetyl-alpha-D-muramoyl-L-alanyl-D-glutamate + ADP + phosphate + H(+) [RHEA:16429]
Member: UDP-N-acetylglucosamine 1-carboxyvinyltransferase (EC 2.5.1.7). Genes: murA (NSJP_2003, A0A1W1I5B8)
  phosphoenolpyruvate + UDP-N-acetyl-alpha-D-glucosamine = UDP-N-acetyl-3-O-(1-carboxyvinyl)-alpha-D-glucosamine + phosphate [RHEA:18681]
Member: UDP-N-acetylmuramate--L-alanine ligase (EC 6.3.2.8). Genes: murC (NSJP_1734, A0A1W1I4H4)
  UDP-N-acetyl-alpha-D-muramate + L-alanine + ATP = UDP-N-acetyl-alpha-D-muramoyl-L-alanine + ADP + phosphate + H(+) [RHEA:23372]
Member: UDP-N-acetylmuramoyl-L-alanyl-D-glutamate--2,6-diaminopimelate ligase (EC 6.3.2.13). Genes: murE (NSJP_1728, A0A1W1I4G8)
  UDP-N-acetyl-alpha-D-muramoyl-L-alanyl-D-glutamate + meso-2,6-diaminopimelate + ATP = UDP-N-acetyl-alpha-D-muramoyl-L-alanyl-gamma-D-glutamyl-meso-2,6-diaminopimelate + ADP + phosphate + H(+) [RHEA:23676]
Member: peptidoglycan glycosyltransferase (EC 2.4.99.28). Genes: mtgA (NSJP_0930, A0A1W1I287), mrdB (NSJP_2031, A0A1W1I5U8)
  [GlcNAc-(1->4)-Mur2Ac(oyl-L-Ala-gamma-D-Glu-L-Lys-D-Ala-D-Ala)](n)-di-trans,octa-cis-undecaprenyl diphosphate + beta-D-GlcNAc-(1->4)-Mur2Ac(oyl-L-Ala-gamma-D-Glu-L-Lys-D-Ala-D-Ala)-di-trans,octa-cis-undecaprenyl diphosphate = [GlcNAc-(1->4)-Mur2Ac(oyl-L-Ala-gamma-D-Glu-L-Lys-D-Ala-D-Ala)](n+1)-di-trans,octa-cis-undecaprenyl diphosphate + di-trans,octa-cis-undecaprenyl diphosphate + H(+) [RHEA:23708]
Member: UDP-N-acetylmuramoyl-tripeptide--D-alanyl-D-alanine ligase (EC 6.3.2.10). Genes: murF (NSJP_1729, A0A1W1I4N4)
  D-alanyl-D-alanine + UDP-N-acetyl-alpha-D-muramoyl-L-alanyl-gamma-D-glutamyl-meso-2,6-diaminopimelate + ATP = UDP-N-acetyl-alpha-D-muramoyl-L-alanyl-gamma-D-glutamyl-meso-2,6-diaminopimeloyl-D-alanyl-D-alanine + ADP + phosphate + H(+) [RHEA:28374]
Member: phospho-N-acetylmuramoyl-pentapeptide-transferase (EC 2.7.8.13). Genes: mraY (NSJP_1730, A0A1W1I4H2)
  UDP-N-acetyl-alpha-D-muramoyl-L-alanyl-gamma-D-glutamyl-meso-2,6-diaminopimeloyl-D-alanyl-D-alanine + di-trans,octa-cis-undecaprenyl phosphate = di-trans,octa-cis-undecaprenyl diphospho-N-acetyl-alpha-D-muramoyl-L-alanyl-D-glutamyl-meso-2,6-diaminopimeloyl-D-alanyl-D-alanine + UMP [RHEA:28386]
Member: undecaprenyldiphospho-muramoylpentapeptide beta-N-acetylglucosaminyltransferase (EC 2.4.1.227). Genes: murG (NSJP_1733, A0A1W1I4K2)
  di-trans,octa-cis-undecaprenyl diphospho-N-acetyl-alpha-D-muramoyl-L-alanyl-D-glutamyl-meso-2,6-diaminopimeloyl-D-alanyl-D-alanine + UDP-N-acetyl-alpha-D-glucosamine = di-trans,octa-cis-undecaprenyl diphospho-[N-acetyl-alpha-D-glucosaminyl-(1->4)]-N-acetyl-alpha-D-muramoyl-L-alanyl-D-glutamyl-meso-2,6-diaminopimeloyl-D-alanyl-D-alanine + UDP + H(+) [RHEA:31227]
Other members. Genes: mviN (NSJP_0936, A0A1W1I277), NSJP_1402 (A0A1W1I3K5), NSJP_1403 (A0A1W1I3N1)

Pathway: peptidoglycan biosynthesis (cell wall biogenesis) in Nitrospira japonica.
